Organism: Segatella oris C735. Proteins placed by automatic annotation (unreviewed entries).

Sub-pathway: 3-deoxy-D-manno-octulosonate from D-ribulose 5-phosphate
Step 2 of 3: 3-deoxy-8-phosphooctulonate synthase (EC 2.5.1.55). Genes: HMPREF0665_00540 (D7NA56)
  D-arabinose 5-phosphate + phosphoenolpyruvate + H2O = 3-deoxy-alpha-D-manno-2-octulosonate-8-phosphate + phosphate [RHEA:14053]

Pathway: 3-deoxy-D-manno-octulosonate biosynthesis (carbohydrate biosynthesis) in Segatella oris C735.
